A KEGG organism pathway
Organism: Tachyglossus aculeatus (Australian echidna) (Eukaryotes > Animals > Mammals > Monotremata)
Projected from a reference pathway through KEGG orthologs, so not all of it need apply to this organism.
Only part of this genome's gene assignments is listed here.

[Reactions]
- (Glc)3 (GlcNAc)2 (Man)9 (PP-Dol)1 + Protein asparagine => Dolichyl diphosphate + (Glc)3 (GlcNAc)2 (Man)9 (Asn)1. Protein asparagine + G00008 <=> Dolichyl diphosphate + G00009 (R05976, EC 2.4.99.18). Catalysed by dolichyl-diphosphooligosaccharide---protein glycosyltransferase subunit 4: OST4 (119932467); dolichyl-diphosphooligosaccharide---protein glycosyltransferase: STT3A (119934602), STT3B (119940158); dolichyl-diphosphooligosaccharide---protein glycosyltransferase subunit 1 (ribophorin I): RPN1 (119950365); dolichyl-diphosphooligosaccharide---protein glycosyltransferase subunit 2 (ribophorin II): RPN2 (119931501); dolichyl-diphosphooligosaccharide---protein glycosyltransferase subunit DAD1/OST2: DAD1 (119921031); dolichyl-diphosphooligosaccharide---protein glycosyltransferase subunit DDOST/WBP1: DDOST (119928762); dolichyl-diphosphooligosaccharide---protein glycosyltransferase subunit MAGT1/TUSC3: MAGT1 (119930048), TUSC3 (119947577); oligosaccharyltransferase complex subunit OSTC: OSTC (119935834); transmembrane protein 258: TMEM258 (119943687); dolichyl-diphosphooligosaccharide--protein glycosyltransferase subunit KCP2: KRTCAP2 (119947111).
- (GlcNAc)2 (Man)9 (Asn)1 => (GlcNAc)2 (Man)8 (Asn)1. H2O + G00011 <=> D-Mannose + G10694 (R06722, EC 3.2.1.209). Catalysed by endoplasmic reticulum Man9GlcNAc2 1,2-alpha-mannosidase: MAN1B1 (119946588).
- (GlcNAc)2 (Man)8 (Asn)1 => (GlcNAc)2 (Man)5 (Asn)1. G10694 + 3 H2O <=> G00012 + 3 D-Mannose (R12479, EC 3.2.1.113). Catalysed by mannosyl-oligosaccharide alpha-1,2-mannosidase: MAN1A2 (119938034), MAN1C1 (119938252), MAN1A1 (119946000).
- (GlcNAc)2 (Man)5 (Asn)1 => (GlcNAc)3 (Man)5 (Asn)1. UDP-N-acetyl-D-glucosamine + G00012 <=> UDP + G00013 (R05983, EC 2.4.1.101). Catalysed by alpha-1,3-mannosyl-glycoprotein beta-1,2-N-acetylglucosaminyltransferase: 119947123, MGAT1 (119948000).
- (GlcNAc)3 (Man)5 (Asn)1 => (GlcNAc)3 (Man)3 (Asn)1. G00013 + 2 H2O <=> G00014 + 2 alpha-D-Mannose (R05984, EC 3.2.1.114). Catalysed by alpha-mannosidase II: MAN2A2 (119945857), MAN2A1 (119948938).
- (GlcNAc)3 (Man)3 (Asn)1 => (GlcNAc)4 (Man)3 (Asn)1. UDP-N-acetyl-D-glucosamine + G00014 <=> UDP + G00015 (R05985, EC 2.4.1.143). Catalysed by alpha-1,6-mannosyl-glycoprotein beta-1,2-N-acetylglucosaminyltransferase: MGAT2 (119937015).
- (GlcNAc)4 (Man)3 (Asn)1 => Core fucose. GDP-L-fucose + G00015 <=> GDP + Core fucose (R05988, EC 2.4.1.68). Catalysed by glycoprotein 6-alpha-L-fucosyltransferase: FUT8 (119944640).
- Core fucose => (Gal)2 (GlcNAc)4 (LFuc)1 (Man)3 (Asn)1. 2 UDP-D-galactose + Core fucose <=> 2 UDP + G00017 (R05989, EC 2.4.1.38). Catalysed by beta-1,4-galactosyltransferase 1: B4GALT1 (119947844); beta-1,4-galactosyltransferase 2: B4GALT2 (119940330); beta-1,4-galactosyltransferase 3: 119946160, B4GALT3 (119946951).
- (GlcNAc)3 (Man)3 (Asn)1 => (GlcNAc)3 (LFuc)1 (Man)3 (Asn)1. GDP-L-fucose + G00014 <=> GDP + G10770 (R09319, EC 2.4.1.68). Catalysed by glycoprotein 6-alpha-L-fucosyltransferase: FUT8.
- (Gal)1 (GlcNAc)3 (LFuc)1 (Man)3 (Asn)1 => (Gal)1 (GlcNAc)2 (LFuc)1 (Man)3 (Asn)1. G13057 + H2O <=> N-Acetyl-D-glucosamine + G13058 (R09323, EC 3.2.1.52). Catalysed by hexosaminidase: HEXD (119922070), 119942108.
- UDP-N-acetyl-D-glucosamine + N-Acetyl-D-glucosaminyldiphosphodolichol <=> UDP + N,N'-Chitobiosyldiphosphodolichol (R05970, EC 2.4.1.141). Catalysed by beta-1,4-N-acetylglucosaminyltransferase: ALG13 (119929527); beta-1,4-N-acetylglucosaminyltransferase: ALG14 (119927078).
- GDP-D-mannose + N,N'-Chitobiosyldiphosphodolichol <=> GDP + G00003 (R05972, EC 2.4.1.142). Catalysed by beta-1,4-mannosyltransferase: ALG1 (119942402).
- GDP-D-mannose + G00003 <=> GDP + G00004 (R05973, EC 2.4.1.132). Catalysed by alpha-1,3/alpha-1,6-mannosyltransferase: ALG2 (119948941).
- UDP-N-acetyl-D-glucosamine + G00015 <=> UDP + G00020 (R05987, EC 2.4.1.145). Catalysed by alpha-1,3-mannosylglycoprotein beta-1,4-N-acetylglucosaminyltransferase A/B: MGAT4D (119935687), MGAT4A (119937641), MGAT4B (119949272).
- G00005 + GDP-D-mannose <=> G10526 + GDP (R06127, EC 2.4.1.131). Catalysed by alpha-1,2-mannosyltransferase: ALG11 (119919969).
- G10526 + GDP-D-mannose <=> G00006 + GDP (R06128, EC 2.4.1.131). Catalysed by alpha-1,2-mannosyltransferase: ALG11.
- GDP-D-mannose + G00004 <=> GDP + G00005 (R06238, EC 2.4.1.257). Catalysed by alpha-1,3/alpha-1,6-mannosyltransferase: ALG2.
- Dolichyl phosphate D-mannose + G00006 <=> Dolichyl phosphate + G10595 (R06258, EC 2.4.1.258). Catalysed by alpha-1,3-mannosyltransferase: ALG3 (119925607).
- Dolichyl phosphate D-mannose + G10596 <=> Dolichyl phosphate + G10597 (R06260, EC 2.4.1.260). Catalysed by alpha-1,6-mannosyltransferase: ALG12 (119937244).
- Dolichyl phosphate D-mannose + G10597 <=> Dolichyl phosphate + G00007 (R06261, EC 2.4.1.261). Catalysed by alpha-1,2-mannosyltransferase: 119934283.

[Interactions and regulation (reference wiring, genes placed by orthology)]
- MAN1B1 is linked to MAN1A2/MAN1C1/MAN1A1 (relation type not given).
- MAN1A2/MAN1C1/MAN1A1 is linked to MGAT1/119947123 [MGAT1] (relation type not given).
- MGAT1/119947123 [MGAT1] is linked to MAN2A2/MAN2A1 (relation type not given).
- MAN2A2/MAN2A1 is linked to MGAT2 (relation type not given).

[Other genes on the map]
- ST3GAL3 (119940359): N-acetyllactosaminide alpha-2,3-sialyltransferase (sialyltransferase 6) [K00781; EC 2.4.3.6]
- B4GALNT3 (119946501): beta-1,4-N-acetylgalactosaminyltransferase 3 [K09656; EC 2.4.1.244]
- 119947858: beta-1,4-N-acetylgalactosaminyltransferase 3 [K09656; EC 2.4.1.244]
- B4GALNT4 (119943384): beta-1,4-N-acetylgalactosaminyltransferase 4 [K09657; EC 2.4.1.244]
- CHST8 (119934862): carbohydrate 4-sulfotransferase 8 [K09672; EC 2.8.2.-]
- CHST9 (119945544): carbohydrate 4-sulfotransferase 9 [K09673; EC 2.8.2.-]
- HEXA (119928268): hexosaminidase [K12373; EC 3.2.1.52]
- HEXB (119944543): hexosaminidase [K12373; EC 3.2.1.52]
- 119930855: alpha-1,3-mannosylglycoprotein beta-1,4-N-acetylglucosaminyltransferase C [K13748; EC 2.4.1.201, 2.4.1.145]
- MGAT4C (119937112): alpha-1,3-mannosylglycoprotein beta-1,4-N-acetylglucosaminyltransferase C [K13748; EC 2.4.1.201, 2.4.1.145]

This pathway is Various types of N-glycan biosynthesis - Tachyglossus aculeatus (Australian echidna).
KEGG pathway tacu00513
Class: Metabolism > Glycan biosynthesis and metabolism

[Modules complete in this genome]
- N-glycosylation by oligosaccharyltransferase (M00072)
